DNA replication in Candidatus Methylomirabilis limnetica

Class: Genetic information processing. Proteins placed by automatic annotation (unreviewed entries).

Member: ribonucleoside-diphosphate reductase (EC 1.17.4.1). Genes: CLG94_02190 (A0A2T4U0A8)
  a 2'-deoxyribonucleoside 5'-diphosphate + [thioredoxin]-disulfide + H2O = a ribonucleoside 5'-diphosphate + [thioredoxin]-dithiol [RHEA:23252]
